A KEGG organism pathway
Organism: Halomonas binhaiensis (Prokaryotes > Bacteria > other Gammaproteobacteria > Halomonas)
Genes are placed on KEGG's reference pathway by orthology. The organism may not use every step.

Genes
* E4T21_19175: M15 family metallopeptidase [K08641; EC 3.4.13.22]
* E4T21_19360: M15 family metallopeptidase [K08641; EC 3.4.13.22]
* E4T21_07210: D-alanine--D-alanine ligase [K01921; EC 6.3.2.4]
* alr (E4T21_04150): alanine racemase [K01775; EC 5.1.1.1]
* E4T21_07180: UDP-N-acetylmuramoyl-tripeptide--D-alanyl-D-alanine ligase [K01929; EC 6.3.2.10]
* E4T21_07185: phospho-N-acetylmuramoyl-pentapeptide-transferase [K01000; EC 2.7.8.13]
* murG (E4T21_07200): undecaprenyldiphospho-muramoylpentapeptide beta-N-acetylglucosaminyltransferase [K02563; EC 2.4.1.227]

This pathway is Vancomycin resistance - Halomonas binhaiensis.
KEGG pathway hbh01502
Class: Human Diseases > Drug resistance: antimicrobial

Vancomycin (VCM) is a glycopeptide antibiotic agent that inhibits the synthesis of peptidolgycan in the production of bacterial cell walls. It is active in most Gram-positive bacteria and acts by binding to the D-Ala-D-Ala C-terminus of pentapeptide, thus blocking the addition of subunits to the peptidoglycan backbone. The resistance to VCM was first described among enterococci in the late 1980s in Europe. Subsequently, vancomycin-resistant enteococci (VRE) have been observed in many countries. The genes encoding resistance are carried on plasmids that can tranfer themselves from cell to cell and on tranponsons that can jump from plamids to the chromosome. Up to now, at least six resistance operon types are characterized, namely VanA, VanB, VanC, VanD, VanE and VanG. The VanA and VanB operons are detected on plasmids or in the chromosome, whereas the rest are found in the chromosome. In addition, Streptomyces, which is non-pathogenic, non-glycopeptide-producing actinomycete, also shows high-level resistance to VCM. In Streptomyces, novel genes (vanK and vanJ) are characterized with no counterparts found in the resistance clusters of pathogenic bacteria. The expression of vancomycin resistance pathway is induced by the VanS-VanR two component system, and D-Ala-D-Lac or D-Ala-D-Ser dipsipeptides are formed in place of D-Ala-D-Ala dipeptide. Thus, VCM cannot bind to pentadepsipeptide[D-Lac] or pentadepsipeptide[D-Ser]. The D-Ala-D-Lac variation shows high levels of resistance to VCM, especially in VanA type, wheras the D-Ala-D-Ser variation shows low levels of resistance. The modified pepidoglycan can interact with cross-linking enzymes (PBPs), thus cell wall is successfully formed.
